A KEGG organism pathway
Organism: Ammonicoccus fulvus (Prokaryotes > Bacteria > Actinomycetota > Ammonicoccus)
The steps and any description are KEGG's general ones. This genome's genes are matched to them by orthology.

Reactions
- L-Aspartate => 4-Phospho-L-aspartate. ATP + L-Aspartate <=> ADP + 4-Phospho-L-aspartate (R00480, EC 2.7.2.4). Catalysed by aspartate kinase: AADG42_04310.
- Sulfate => Adenylyl sulfate. ATP + Sulfate <=> Diphosphate + Adenylyl sulfate (R00529, EC 2.7.7.4). Catalysed by sulfate adenylyltransferase subunit 1: AADG42_10955; sulfate adenylyltransferase subunit 2: cysD (AADG42_10960).
- Pyruvate + L-Aspartate 4-semialdehyde => (2S,4S)-4-Hydroxy-2,3,4,5-tetrahydrodipicolinate. L-Aspartate 4-semialdehyde + Pyruvate <=> (2S,4S)-4-Hydroxy-2,3,4,5-tetrahydrodipicolinate + H2O (R10147, EC 4.3.3.7). Catalysed by 4-hydroxy-tetrahydrodipicolinate synthase: AADG42_07070, dapA (AADG42_14450).
- (2S,4S)-4-Hydroxy-2,3,4,5-tetrahydrodipicolinate => 2,3,4,5-Tetrahydrodipicolinate. 2,3,4,5-Tetrahydrodipicolinate + NAD+ + H2O <=> (2S,4S)-4-Hydroxy-2,3,4,5-tetrahydrodipicolinate + NADH + H+ (R04198, EC 1.17.1.8). Catalysed by 4-hydroxy-tetrahydrodipicolinate reductase: dapB (AADG42_12860).
- (2S,4S)-4-Hydroxy-2,3,4,5-tetrahydrodipicolinate => 2,3,4,5-Tetrahydrodipicolinate. 2,3,4,5-Tetrahydrodipicolinate + NADP+ + H2O <=> (2S,4S)-4-Hydroxy-2,3,4,5-tetrahydrodipicolinate + NADPH + H+ (R04199, EC 1.17.1.8). Catalysed by 4-hydroxy-tetrahydrodipicolinate reductase: dapB.

Other genes on the map
- AADG42_04995: aspartate-semialdehyde dehydrogenase [K00133; EC 1.2.1.11]

Name of this pathway: Monobactam biosynthesis - Ammonicoccus fulvus
KEGG pathway afuv00261
Class: Metabolism > Biosynthesis of other secondary metabolites
